GMP biosynthesis in Desulfobaculum xiamenense

Class: Purine metabolism. Proteins placed by automatic annotation (unreviewed entries).

Sub-pathway: GMP from XMP (L-Gln route)
Step 1 of 1: GMP synthase (glutamine-hydrolyzing) (EC 6.3.5.2). Genes: guaA (GGQ74_001029, A0A846QRU7)
  XMP + L-glutamine + ATP + H2O = GMP + L-glutamate + AMP + diphosphate + 2 H(+) [RHEA:11680]
